Organism: Lotus japonicus
Source: PlantRegMap
Method: promoter motif matches that lie in conserved elements or pass the FunTFBS conservation filter

Targets with a functional binding site (FunTFBS) (98):
Lj2g3v2089740, Lj0g3v0331149, Lj3g3v2235770, Lj0g3v0222019, Lj3g3v0826090, Lj2g3v1803100, Lj0g3v0296449, Lj0g3v0056289, Lj0g3v0049899, Lj0g3v0215419, Lj2g3v1402690, Lj5g3v1697620, Lj3g3v1929800, Lj0g3v0016329, Lj2g3v1079460, Lj3g3v2809690, Lj0g3v0161479, Lj3g3v0950090, Lj0g3v0194599, Lj0g3v0268949, Lj4g3v0268700, Lj3g3v2809700, Lj2g3v3107350, Lj2g3v0741900, Lj2g3v2290630,
Lj1g3v4081930, Lj4g3v2765490, Lj0g3v0194609, Lj1g3v0488850, Lj1g3v3300040, Lj0g3v0257179, Lj4g3v2227940, Lj1g3v4578690, Lj3g3v1931840, Lj5g3v0803030, Lj0g3v0220339, Lj0g3v0293709, Lj4g3v0153730, Lj0g3v0278309, Lj0g3v0140459, Lj5g3v2288920, Lj2g3v1155420, Lj1g3v3382470, Lj6g3v1270790, Lj2g3v1979630, Lj1g3v0385450, Lj4g3v2573820, Lj0g3v0135259, Lj2g3v0737530, Lj4g3v0643980,
Lj3g3v0461220, Lj3g3v2848970, Lj1g3v3730410, Lj1g3v1889570, Lj2g3v0764330, Lj2g3v0632060, Lj0g3v0009369, Lj3g3v0489490, Lj0g3v0000339, Lj2g3v1828840, Lj4g3v2513900, Lj0g3v0304769, Lj2g3v1105350, Lj3g3v0237250, Lj0g3v0164009, Lj2g3v1105310, Lj0g3v0072519, Lj0g3v0094599, Lj1g3v4205480, Lj4g3v0620030, Lj0g3v0157149, Lj0g3v0345989, Lj0g3v0158339, Lj4g3v1335370, Lj3g3v2427540,
Lj5g3v1208360, Lj0g3v0325819, Lj0g3v0009359, Lj3g3v1929790, Lj0g3v0362209, Lj5g3v1174540, Lj1g3v1819850, Lj6g3v2006150, Lj4g3v0620060, Lj0g3v0331169, Lj0g3v0293529, Lj0g3v0222599, Lj5g3v0614500, Lj5g3v1988590, Lj1g3v2376900, Lj0g3v0056279, Lj0g3v0049889, Lj3g3v0950080, Lj1g3v3835730, Lj2g3v1172590, Lj6g3v1995740, Lj2g3v1979620, Lj0g3v0222609

Targets with a motif in a conserved element (323):
Lj0g3v0358439 Lj0g3v0160279 Lj0g3v0326949 Lj0g3v0291759 Lj0g3v0357539 Lj0g3v0303419 Lj0g3v0347749 Lj0g3v0293769 Lj0g3v0304019 Lj1g3v3902770 Lj0g3v0109249 Lj0g3v0354499 Lj0g3v0215469 Lj2g3v0947350 Lj0g3v0288949 Lj3g3v0370450 Lj0g3v0320649 Lj0g3v0303949 Lj0g3v0293459 Lj0g3v0160579 Lj0g3v0289009 Lj4g3v1440750 Lj0g3v0333429 Lj0g3v0358879 Lj0g3v0323549
Lj0g3v0300419 Lj0g3v0113219 Lj0g3v0310889 Lj0g3v0321509 Lj0g3v0313169 Lj0g3v0352069 Lj0g3v0316889 Lj0g3v0350529 Lj0g3v0333999 Lj0g3v0360459 Lj0g3v0328039 Lj0g3v0356599 Lj0g3v0307339.2 Lj0g3v0330819 Lj0g3v0313189 Lj0g3v0307149 Lj0g3v0360029 Lj2g3v2087820 Lj2g3v1171110 Lj0g3v0311709 Lj0g3v0361169 Lj4g3v3014170 Lj0g3v0314489 Lj0g3v0307209 Lj0g3v0289169
Lj0g3v0313259 Lj0g3v0294929 Lj0g3v0362259 Lj0g3v0303779 Lj6g3v2275260 Ljchlorog3v0010830 Lj0g3v0297179 Lj4g3v2976860 Lj0g3v0290649 Lj3g3v1102860 Lj3g3v3579320 Lj0g3v0289319 Lj0g3v0165149 Lj6g3v0635180 Lj0g3v0327469 Lj0g3v0334479 Lj0g3v0223769 Lj0g3v0291059 Lj0g3v0306539 Lj2g3v2794440 Lj0g3v0321179 Lj0g3v0329709 Lj0g3v0307339 Lj0g3v0342799 Lj2g3v1392630
Lj0g3v0314499 Lj1g3v0411530 Lj0g3v0348549 Lj0g3v0319669 Lj0g3v0311869 Lj0g3v0348539 Lj0g3v0322399 Lj0g3v0348959 Lj0g3v0328439 Lj3g3v0730350 Lj0g3v0361559 Lj0g3v0351769 Lj0g3v0339969 Lj0g3v0328049 Lj0g3v0299689 Lj0g3v0353109 Lj0g3v0326889 Lj0g3v0349589 Lj0g3v0326149 Lj0g3v0321039 Lj0g3v0336839 Lj0g3v0332419 Lj0g3v0344639 Lj0g3v0326209 Lj0g3v0321749
Lj0g3v0097899 Lj0g3v0328529 Lj0g3v0290109 Lj0g3v0350539 Lj0g3v0337349 Lj0g3v0303229 Lj0g3v0324799 Lj0g3v0299489 Lj5g3v1175630 Lj0g3v0354849 Lj0g3v0351439 Lj1g3v2556380 Lj0g3v0332059 Lj0g3v0313199 Lj4g3v2079370 Lj0g3v0357359 Lj0g3v0325149 Lj3g3v2174820 Lj0g3v0342169 Lj0g3v0354389 Lj0g3v0257349 Lj0g3v0300149 Lj0g3v0298799 Lj0g3v0191969 Lj0g3v0300899
Lj0g3v0306039 Lj0g3v0337909 Lj0g3v0360679 Lj0g3v0296029 Lj0g3v0346029 Lj1g3v3646480 Lj0g3v0356509 Lj0g3v0300479 Lj0g3v0324089 Lj0g3v0346469 Lj0g3v0308419 Lj2g3v1705390 Lj4g3v0633400 Lj0g3v0349879 Lj0g3v0344139 Lj0g3v0342849 Lj0g3v0319039 Lj0g3v0341589 Lj0g3v0358839 Lj0g3v0053849 Lj3g3v3235440 Lj0g3v0065479 Lj0g3v0324809 Lj0g3v0349829 Lj0g3v0059979
Lj3g3v2735050 Lj0g3v0337959 Lj0g3v0350549 Lj0g3v0298269 Lj0g3v0357559 Lj0g3v0306429 Lj0g3v0290989 Lj0g3v0284369 Lj0g3v0326469 Lj0g3v0333539 Lj2g3v2506760 Lj3g3v3650360 Lj5g3v1697820 Lj0g3v0321009 Lj0g3v0331099 Lj0g3v0066659 Lj0g3v0343439 Lj0g3v0350229 Lj0g3v0314999 Lj0g3v0301429 Lj2g3v1014330 Lj0g3v0341439 Lj0g3v0356789 Lj0g3v0327229 Lj1g3v0806470
Lj0g3v0056939 Lj4g3v0200180 Lj0g3v0318309 Lj0g3v0340009 Lj4g3v2313690 Lj0g3v0096009 Lj0g3v0325979 Lj0g3v0321519 Lj0g3v0361959 Lj0g3v0313319 Lj3g3v2809720 Lj0g3v0325619 Lj0g3v0096019 Lj0g3v0301059 Lj0g3v0308769 Lj0g3v0292949 Lj0g3v0315879 Lj0g3v0292839 Lj1g3v4483370 Lj1g3v4275500 Lj0g3v0361849 Lj0g3v0302119 Lj0g3v0334139 Lj0g3v0294259 Lj0g3v0300939
Lj0g3v0357739 Lj0g3v0082869 Lj6g3v2218740 Lj1g3v4483350 Lj6g3v1177230 Lj2g3v2702340 Lj4g3v1876810 Lj3g3v2720280 Lj0g3v0361719 Lj0g3v0305549 Lj0g3v0292899 Lj0g3v0362809 Lj5g3v0279280 Lj0g3v0360469 Lj0g3v0340229 Lj0g3v0103069 Lj0g3v0352529 Lj0g3v0346119 Lj3g3v0730370 Lj5g3v1699410 Lj4g3v1876820 Lj0g3v0364129 Lj0g3v0362119 Lj0g3v0330349 Lj0g3v0301639
Lj0g3v0305359 Lj4g3v1881660 Lj0g3v0317479 Lj0g3v0305309 Lj0g3v0325399 Lj3g3v0839400 Lj0g3v0056949 Lj2g3v1203500 Lj0g3v0335169 Lj0g3v0330699 Lj0g3v0316249 Lj1g3v0364130 Lj6g3v1722700 Lj0g3v0335929 Lj4g3v2616130 Lj1g3v3642190 Lj0g3v0361119 Lj0g3v0335909 Lj0g3v0323759 Lj0g3v0315929 Lj0g3v0307509 Lj0g3v0334649 Lj0g3v0337829 Lj0g3v0314869 Lj0g3v0289639
Lj4g3v2215350 Lj0g3v0344379 Lj0g3v0327519 Lj0g3v0344219 Lj0g3v0322259 Lj0g3v0356909 Lj0g3v0338359 Lj0g3v0333269 Lj0g3v0343019 Lj0g3v0340219 Lj0g3v0333529 Lj0g3v0321359 Lj0g3v0342859 Lj0g3v0338369 Lj0g3v0351679 Lj0g3v0354159 Lj0g3v0328989 Lj0g3v0309429 Lj0g3v0361109 Lj0g3v0308729 Lj3g3v2809710 Lj0g3v0282129 Lj0g3v0302959 Lj0g3v0289559 Lj0g3v0312249
Lj0g3v0342869 Lj0g3v0361579 Lj0g3v0320689 Lj0g3v0327279 Lj0g3v0298849 Lj0g3v0309879 Lj0g3v0333519 Lj0g3v0304729 Lj0g3v0333939 Lj4g3v0912430 Lj0g3v0326289 Lj0g3v0337449 Lj0g3v0362939 Lj0g3v0314859 Lj0g3v0299089 Lj0g3v0276269 Lj1g3v1815480 Lj0g3v0329619 Lj0g3v0349779 Lj0g3v0353049 Lj0g3v0228699 Lj0g3v0350779 Lj0g3v0302229 Lj0g3v0352149 Lj0g3v0295649
Lj0g3v0311139 Lj0g3v0313799 Lj0g3v0322949 Lj0g3v0311719 Lj0g3v0311729 Lj0g3v0311039 Lj0g3v0081209 Lj0g3v0313789 Lj0g3v0297249 Lj0g3v0358889 Lj1g3v2776620 Lj0g3v0356649 Lj5g3v0279290 Lj0g3v0313009 Lj0g3v0299359 Lj0g3v0308509 Lj2g3v3339750 Lj0g3v0322859 Lj0g3v0357389 Lj0g3v0328469 Lj0g3v0330739 Lj0g3v0293949 Lj2g3v1828520

Regulon: Lj4g3v2401010 targets
